EMBL GEMs Clostridium thermoalcaliphilum DSM 7309: Membrane Lipid Metabolism
Organism: Clostridium thermoalcaliphilum DSM 7309
49 reactions and 13 genes.
The model file names no subsystems; reactions are grouped by the subsystem or pathway that their identifiers have in BiGG, VMH, KEGG or MetaCyc, so a group may be only a fragment of its pathway.

reaction | equation | compartment | EC | gene rule | PMID
Acyl-CoA dehydrogenase (butanoyl-CoA) | Butanoyl-CoA + FAD <-> Crotonoyl-CoA + FADH2 | cytosol | 1.3.99.3 | WP_079411692.1 | -
3-hydroxyacyl-CoA dehydratase (3-hydroxybutanoyl-CoA) | (S)-3-Hydroxybutanoyl-CoA <-> Crotonoyl-CoA + H2O | cytosol | 4.2.1.55 | WP_079412291.1 | -
Acyl-CoA dehydrogenase (hexanoyl-CoA) | FAD + Hexanoyl-CoA (n-C6:0CoA) <-> FADH2 + Trans-Hex-2-enoyl-CoA | cytosol | 1.3.99.3 | WP_079411692.1 | -
3-hydroxyacyl-CoA dehydratase (3-hydroxyhexanoyl-CoA) | (S)-3-Hydroxyhexanoyl-CoA <-> H2O + Trans-Hex-2-enoyl-CoA | cytosol | 4.2.1.74 | WP_079412291.1 | -
Acyl-CoA dehydrogenase (octanoyl-CoA) | FAD + Octanoyl-CoA (n-C8:0CoA) <-> FADH2 + Trans-Oct-2-enoyl-CoA | cytosol | 1.3.99.3 | WP_079411692.1 | -
3-hydroxyacyl-CoA dehydratase (3-hydroxyoctanoyl-CoA) | (S)-3-Hydroxyoctanoyl-CoA <-> H2O + Trans-Oct-2-enoyl-CoA | cytosol | 4.2.1.74 | WP_079412291.1 | -
Acyl-CoA dehydrogenase (dodecanoyl-CoA) | Dodecanoyl-CoA (n-C12:0CoA) + FAD -> Trans-Dodec-2-enoyl-CoA + FADH2 | cytosol | 1.3.99.3 | WP_079411692.1 | -
3-hydroxyacyl-CoA dehydratase (3-hydroxydodecanoyl-CoA) | (S)-3-Hydroxydodecanoyl-CoA <-> Trans-Dodec-2-enoyl-CoA + H2O | cytosol | 4.2.1.74 | WP_079412291.1 | -
Acyl-CoA dehydrogenase (tetradecanoyl-CoA) | FAD + Tetradecanoyl-CoA (n-C14:0CoA) <-> FADH2 + Trans-Tetradec-2-enoyl-CoA | cytosol | 1.3.99.3 | WP_079411692.1 | -
3-cis-2-trans-enoyl-CoA isomerase | Tetradecenoyl-CoA (n-C14:1CoA) <-> Trans-Tetradec-2-enoyl-CoA | cytosol | 5.3.3.8 | WP_079412205.1 or WP_079412291.1 | -
3-hydroxyacyl-CoA dehydratase (3-hydroxytetradecanoyl-CoA) | (S)-3-Hydroxytetradecanoyl-CoA <-> H2O + Trans-Tetradec-2-enoyl-CoA | cytosol | 4.2.1.74 | WP_079412291.1 | -
Acyl-CoA dehydrogenase (octadecanoyl-CoA) | FAD + Stearoyl-CoA (n-C18:0CoA) <-> FADH2 + Trans-Octadec-2-enoyl-CoA | cytosol | - | WP_079411692.1 | -
3-cis-2-trans-enoyl-CoA isomerase | Octadecenoyl-CoA (n-C18:1CoA) <-> Trans-Octadec-2-enoyl-CoA | cytosol | 5.3.3.8 | WP_079412205.1 or WP_079412291.1 | -
3-hydroxyacyl-CoA dehydratase (3-hydroxyoctadecanoyl-CoA) | (S)-3-Hydroxyoctadecanoyl-CoA <-> H2O + Trans-Octadec-2-enoyl-CoA | cytosol | 4.2.1.134 | WP_079412291.1 | -
3-cis-2-trans-enoyl-CoA isomerase | Hexadecenoyl-CoA (n-C16:1CoA) <-> Trans-Hexadec-2-enoyl-CoA | cytosol | 5.3.3.8 | WP_079412205.1 or WP_079412291.1 | -
Acyl-CoA dehydrogenase (hexadecanoyl-CoA) | FAD + Palmitoyl-CoA (n-C16:0CoA) <-> FADH2 + Trans-Hexadec-2-enoyl-CoA | cytosol | 1.3.99.3 | WP_079411692.1 | -
3-hydroxyacyl-CoA dehydratase (3-hydroxyhexadecanoyl-CoA) | (S)-3-Hydroxyhexadecanoyl-CoA <-> H2O + Trans-Hexadec-2-enoyl-CoA | cytosol | 4.2.1.74 | WP_079412291.1 | -
Acetyl-CoA C-acetyltransferase | 2 Acetyl-CoA <-> Acetoacetyl-CoA + CoA | cytosol | 2.3.1.9 | WP_079412223.1 | -
3-hydroxyacyl-CoA dehydrogenase (acetoacetyl-CoA) | Acetoacetyl-CoA + H+ + NADH <-> (S)-3-Hydroxybutanoyl-CoA + NAD+ | cytosol | 1.1.1.35 | WP_079412496.1 | -
3-hydroxyacyl-CoA dehydrogenase (acetoacetyl-CoA) | (S)-3-Hydroxybutanoyl-CoA + NAD+ -> Acetoacetyl-CoA + H+ + NADH | cytosol | 1.1.1.35 | WP_079412205.1 | -
Acetyl-CoA C-acyltransferase (butanoyl-CoA) (r) | Acetyl-CoA + Butanoyl-CoA <-> 3-Oxohexanoyl-CoA + CoA | cytosol | 2.3.1.9 | WP_079412223.1 | -
3-hydroxyacyl-CoA dehydrogenase (3-oxohexanoyl-CoA) | 3-Oxohexanoyl-CoA + H+ + NADH <-> (S)-3-Hydroxyhexanoyl-CoA + NAD+ | cytosol | 1.1.1.35 | WP_079412496.1 | -
3-hydroxyacyl-CoA dehydrogenase (3-oxohexanoyl-CoA) | (S)-3-Hydroxyhexanoyl-CoA + NAD+ -> 3-Oxohexanoyl-CoA + H+ + NADH | cytosol | 1.1.1.35 | WP_079412205.1 | -
Acetyl-CoA C-acyltransferase (hexanoyl-CoA) (r) | Acetyl-CoA + Hexanoyl-CoA (n-C6:0CoA) <-> 3-Oxooctanoyl-CoA + CoA | cytosol | 2.3.1.9 | WP_079412223.1 | -
3-hydroxyacyl-CoA dehydrogenase (3-oxooctanoyl-CoA) | 3-Oxooctanoyl-CoA + H+ + NADH <-> (S)-3-Hydroxyoctanoyl-CoA + NAD+ | cytosol | 1.1.1.35 | WP_079412496.1 | -
3-hydroxyacyl-CoA dehydrogenase (3-oxooctanoyl-CoA) | (S)-3-Hydroxyoctanoyl-CoA + NAD+ -> 3-Oxooctanoyl-CoA + H+ + NADH | cytosol | 1.1.1.35 | WP_079412205.1 | -
Acetyl-CoA C-acyltransferase (octanoyl-CoA) (r) | Acetyl-CoA + Octanoyl-CoA (n-C8:0CoA) <-> 3-Oxodecanoyl-CoA + CoA | cytosol | 2.3.1.9 | WP_079412223.1 | -
3-hydroxyacyl-CoA dehydrogenase (3-oxodecanoyl-CoA) | 3-Oxodecanoyl-CoA + H+ + NADH <-> (S)-3-Hydroxydecanoyl-CoA + NAD+ | cytosol | 1.1.1.35 | WP_079412496.1 | -
3-hydroxyacyl-CoA dehydratase (3-hydroxydecanoyl-CoA) | (S)-3-Hydroxydecanoyl-CoA <-> Trans-Dec-2-enoyl-CoA + H2O | cytosol | 4.2.1.74 | WP_079412291.1 | -
Acyl-CoA dehydrogenase (decanoyl-CoA) | Decanoyl-CoA (n-C10:0CoA) + FAD <-> Trans-Dec-2-enoyl-CoA + FADH2 | cytosol | 1.3.99.3 | WP_079411692.1 | -
3-hydroxyacyl-CoA dehydrogenase (3-oxodecanoyl-CoA) | (S)-3-Hydroxydecanoyl-CoA + NAD+ -> 3-Oxodecanoyl-CoA + H+ + NADH | cytosol | 1.1.1.35 | WP_079412205.1 | -
Acetyl-CoA C-acyltransferase (decanoyl-CoA) (r) | 3-Oxododecanoyl-CoA + CoA -> Acetyl-CoA + Decanoyl-CoA (n-C10:0CoA) | cytosol | 2.3.1.9 | WP_079412223.1 | -
Acetyl-CoA C-acyltransferase (dodecanoyl-CoA) (r) | Acetyl-CoA + Dodecanoyl-CoA (n-C12:0CoA) <-> 3-Oxotetradecanoyl-CoA + CoA | cytosol | 2.3.1.9 | WP_079412223.1 | -
3-hydroxyacyl-CoA dehydrogenase (3-oxotetradecanoyl-CoA) | 3-Oxotetradecanoyl-CoA + H+ + NADH <-> (S)-3-Hydroxytetradecanoyl-CoA + NAD+ | cytosol | 1.1.1.35 | WP_079412496.1 | -
3-hydroxyacyl-CoA dehydrogenase (3-oxotetradecanoyl-CoA) | (S)-3-Hydroxytetradecanoyl-CoA + NAD+ -> 3-Oxotetradecanoyl-CoA + H+ + NADH | cytosol | 1.1.1.35 | WP_079412205.1 | -
Acetyl-CoA C-acyltransferase (tetradecanoyl-CoA) (r) | Acetyl-CoA + Tetradecanoyl-CoA (n-C14:0CoA) <-> 3-Oxohexadecanoyl-CoA + CoA | cytosol | 2.3.1.9 | WP_079412223.1 | -
3-hydroxyacyl-CoA dehydrogenase (3-oxohexadecanoyl-CoA) | 3-Oxohexadecanoyl-CoA + H+ + NADH <-> (S)-3-Hydroxyhexadecanoyl-CoA + NAD+ | cytosol | 1.1.1.35 | WP_079412496.1 | -
3-hydroxyacyl-CoA dehydrogenase (3-oxohexadecanoyl-CoA) | (S)-3-Hydroxyhexadecanoyl-CoA + NAD+ -> 3-Oxohexadecanoyl-CoA + H+ + NADH | cytosol | 1.1.1.35 | WP_079412205.1 | -
Acetyl-CoA acyltransferase (hexadecanoyl-CoA), (r) | 3-Oxooctadecanoyl-CoA + CoA <-> Acetyl-CoA + Palmitoyl-CoA (n-C16:0CoA) | cytosol | - | WP_079412223.1 | -
Acetyl-CoA carboxylase | Acetyl-CoA + ATP + Bicarbonate -> ADP + H+ + Malonyl-CoA + Phosphate | cytosol | 6.4.1.2 | WP_079410848.1 and WP_079410850.1 and WP_079410852.1 and WP_079410854.1 | -
Malonyl-CoA-ACP transacylase | Acyl carrier protein + Malonyl-CoA <-> CoA + Malonyl-[acyl-carrier protein] | cytosol | 2.3.1.86 | WP_079410341.1 and WP_079411599.1 | -
Beta-ketoacyl-ACP synthase | Acetyl-ACP + H+ + Malonyl-[acyl-carrier protein] -> Acyl carrier protein + Acetoacetyl-ACP + CO2 | cytosol | 2.3.1.86 | WP_079410337.1 or WP_079410347.1 | -
Acetyl-CoA ACP transacylase | Acyl carrier protein + Acetyl-CoA <-> Acetyl-ACP + CoA | cytosol | 2.3.1.86 | WP_079410337.1 | -
Beta-ketoacyl-ACP synthase (2) | Acetyl-CoA + H+ + Malonyl-[acyl-carrier protein] -> Acetoacetyl-ACP + CO2 + CoA | cytosol | 2.3.1.180 | WP_079410337.1 | -
Malonyl-ACP decarboxylase | H+ + Malonyl-[acyl-carrier protein] -> Acetyl-ACP + CO2 | cytosol | 4.1.1.87 | WP_079410337.1 | -
3-hydroxyacyl-CoA dehydrogenase (3-oxododecanoyl-CoA) | 3-Oxododecanoyl-CoA + H+ + NADH <-> (S)-3-Hydroxydodecanoyl-CoA + NAD+ | cytosol | 1.1.1.35 | WP_079412496.1 | -
3-hydroxyacyl-CoA dehydrogenase (3-oxododecanoyl-CoA) | (S)-3-Hydroxydodecanoyl-CoA + NAD+ -> 3-Oxododecanoyl-CoA + H+ + NADH | cytosol | 1.1.1.35 | WP_079412205.1 | -
3-hydroxyacyl-CoA dehydrogenase (3-oxooctadecanoyl-CoA), peroxisomal | 3-Oxooctadecanoyl-CoA + H+ + NADH <-> (S)-3-Hydroxyoctadecanoyl-CoA + NAD+ | cytosol | 1.1.1.35 | WP_079412496.1 | -
3-hydroxyacyl-CoA dehydrogenase (3-oxooctadecanoyl-CoA) | (S)-3-Hydroxyoctadecanoyl-CoA + NAD+ -> 3-Oxooctadecanoyl-CoA + H+ + NADH | cytosol | 1.1.1.35 | WP_079412205.1 | -

Genes: WP_079412223.1, WP_079410848.1, WP_079410850.1, WP_079410852.1, WP_079410854.1, WP_079411692.1, WP_079410337.1, WP_079412205.1, WP_079412291.1, WP_079412496.1, WP_079410347.1, WP_079410341.1, WP_079411599.1